One subsystem of pAo_NRRL_5589 (panAsp-GEM), a genome-scale metabolic model of Aspergillus oryzae: 14 reactions and 20 genes.

- H2O + 1-monoglycerides => 0.272 palmitate + 0.0051 hexadecenoate + 0.0304 stearate + 0.1534 oleic acid + 0.5573 linoleate + 0.0404 octadecatrienoic acid + glycerol in the cytoplasm. Acylglycerol lipase (EC 3.1.1.23), no gene assigned.
- H2O + 1-monoglycerides => free fatty acids + glycerol in the cytoplasm. Acylglycerol lipase (EC 3.1.1.23), no gene assigned.
- 2 acetyl-CoA <=> acetoacetyl-CoA + coenzyme A in the peroxisome. Acetyl-CoA-acetyltransferase (EC 2.3.1.9), encoded by cluster_9393.
- coenzyme A + (R)-mevalonate + 2 NADP(+) <=> (S)-3-hydroxy-3-methylglutaryl-CoA + 2 NADPH in the cytoplasm. HMG-CoA reductase (EC 1.1.1.34), encoded by cluster_217 or cluster_97.
- coenzyme A + (S)-3-hydroxy-3-methylglutaryl-CoA <=> acetoacetyl-CoA + acetyl-CoA + H2O in the cytoplasm. Hydroxymethylglutaryl-CoA synthase (EC 2.3.3.10), encoded by cluster_1324 or cluster_4542.
- 2 acetyl-CoA <=> acetoacetyl-CoA + coenzyme A in the cytoplasm. Acetyl-CoA-acetyltransferase (EC 2.3.1.9), encoded by cluster_7145.
- ATP + (R)-mevalonate => ADP + (R)-5-phosphomevalonate in the cytoplasm. Mevalonate kinase (EC 2.7.1.36), encoded by cluster_7218.
- ATP + (R)-5-phosphomevalonate => ADP + (R)-5-diphosphomevalonate in the cytoplasm. Phosphomevalonate kinase (EC 2.7.4.2), encoded by cluster_8679.
- ATP + (R)-5-diphosphomevalonate => ADP + CO2 + isopentenyl diphosphate + phosphate in the cytoplasm. Diphosphomevalonate decarboxylase (EC 4.1.1.33), encoded by cluster_10594.
- isopentenyl diphosphate <=> dimethylallyl diphosphate in the cytoplasm. Isopentenyl-diphosphate delta-isomerase (EC 5.3.3.2), encoded by cluster_2942.
- dimethylallyl diphosphate + isopentenyl diphosphate => geranyl diphosphate + diphosphate in the cytoplasm. Farnesyl-pyrophosphate synthetase (EC 2.5.1.1), encoded by cluster_11578.
- geranyl diphosphate + isopentenyl diphosphate => 2-trans,6-trans-farnesyl diphosphate + diphosphate in the cytoplasm. Farnesyl-pyrophosphate synthetase (EC 2.5.1.10), encoded by cluster_11578.
- 2-trans,6-trans-farnesyl diphosphate + isopentenyl diphosphate => geranylgeranyl diphosphate + diphosphate in the cytoplasm. Geranylgeranylpyrophosphate synthetase (EC 2.5.1.29), encoded by cluster_10810 or cluster_13079 or cluster_1439 or cluster_1636 or cluster_1648 or cluster_3100 or cluster_4305 or cluster_6343 or cluster_9270.
- 2-trans,6-trans-farnesyl diphosphate + isopentenyl diphosphate => diphosphate + 2-cis,6-trans,10-trans-geranylgeranyl diphosphate in the cytoplasm. Di-trans,poly-cis-decaprenylcistransferase (EC 2.5.1.31), no gene assigned.

Genes: cluster_9393, cluster_7145, cluster_1324, cluster_4542, cluster_217, cluster_97, cluster_7218, cluster_8679, cluster_10594, cluster_2942, cluster_11578, cluster_10810, cluster_13079, cluster_1439, cluster_1636, cluster_1648, cluster_3100, cluster_4305, cluster_6343, cluster_9270

Subsystem: Mevalonate pathway